Phosphatidylglycerol biosynthesis in Solimicrobium silvestre

Class: Phospholipid metabolism. Proteins placed by automatic annotation (unreviewed entries).

Sub-pathway: phosphatidylglycerol from CDP-diacylglycerol
Step 2 of 2: phosphatidylglycerophosphatase (EC 3.1.3.27). Genes: S2091_1753 (A0A2S9H0H7)
  a 1,2-diacyl-sn-glycero-3-phospho-(1'-sn-glycero-3'-phosphate) + H2O = a 1,2-diacyl-sn-glycero-3-phospho-(1'-sn-glycerol) + phosphate [RHEA:33751]
